L-valine biosynthesis in Wenzhouxiangella limi

Class: Amino-acid biosynthesis. Proteins placed by automatic annotation (unreviewed entries).

Sub-pathway: L-valine from pyruvate
Step 1 of 4: acetolactate synthase (EC 2.2.1.6). Genes: G3I74_05835 (A0A845UUR7)
  2 pyruvate + H(+) = (2S)-2-acetolactate + CO2 [RHEA:25249]
Step 2 of 4: ketol-acid reductoisomerase (NADP(+)) (EC 1.1.1.86); ketol-acid reductoisomerase [NAD(P)(+)] (EC 1.1.1.383). Genes: ilvC (G3I74_05840, A0A845UX51)
  (2R)-2,3-dihydroxy-3-methylbutanoate + NADP(+) = (2S)-2-acetolactate + NADPH + H(+) [RHEA:22068]
  (2R,3R)-2,3-dihydroxy-3-methylpentanoate + NADP(+) = (S)-2-ethyl-2-hydroxy-3-oxobutanoate + NADPH + H(+) [RHEA:13493]
Step 3 of 4: dihydroxy-acid dehydratase (EC 4.2.1.9). Genes: ilvD (G3I74_05845, A0A845VDA3)
  (2R)-2,3-dihydroxy-3-methylbutanoate = 3-methyl-2-oxobutanoate + H2O [RHEA:24809]
  (2R,3R)-2,3-dihydroxy-3-methylpentanoate = (S)-3-methyl-2-oxopentanoate + H2O [RHEA:27694]
Step 4 of 4: branched-chain-amino-acid transaminase (EC 2.6.1.42). Genes: ilvE (G3I74_05820, A0A845UXL1)
  L-leucine + 2-oxoglutarate = 4-methyl-2-oxopentanoate + L-glutamate [RHEA:18321]
  L-isoleucine + 2-oxoglutarate = (S)-3-methyl-2-oxopentanoate + L-glutamate [RHEA:24801]
  L-valine + 2-oxoglutarate = 3-methyl-2-oxobutanoate + L-glutamate [RHEA:24813]
